Purine nucleoside salvage in Solidesulfovibrio carbinoliphilus subsp. oakridgensis

Class: Purine metabolism. Proteins placed by automatic annotation (unreviewed entries).

Member: purine-nucleoside phosphorylase (EC 2.4.2.1). Genes: DFW101_0457 (G7QDG8)
  a purine D-ribonucleoside + phosphate = a purine nucleobase + alpha-D-ribose 1-phosphate [RHEA:19805]
Other members. Genes: DFW101_3248 (G7QAL6)
